Pyrimidine metabolism - Calycomorphotria hydatis
KEGG pathway chya00240
Organism: Calycomorphotria hydatis (Prokaryotes > Bacteria > Planctomycetota > Calycomorphotria)
Projected from a reference pathway through KEGG orthologs, so not all of it need apply to this organism.
Class: Metabolism > Nucleotide metabolism

Pyrimidine ribonucleotide biosynthesis, UMP => UDP/UTP,CDP/CTP (module M00052, complete in this genome):
Step 1: UMP <=> UDP. ATP + UMP <=> ADP + UDP (R00158, EC 2.7.4.22). Catalysed by uridylate kinase: pyrH (V22_04370).
Step 2: UDP <=> UTP. ATP + UDP <=> ADP + UTP (R00156, EC 2.7.4.6). Catalysed by nucleoside-diphosphate kinase: ndk (V22_34860).
Step 3: UTP => CTP. ATP + UTP + Ammonia <=> ADP + Orthophosphate + CTP (R00571, EC 6.3.4.2). Catalysed by CTP synthase: pyrG (V22_11230). Alternatively: ATP + UTP + L-Glutamine + H2O <=> ADP + Orthophosphate + CTP + L-Glutamate (R00573, EC 6.3.4.2). Catalysed by CTP synthase: pyrG.
Step 4: CTP <=> CDP. ATP + CDP <=> ADP + CTP (R00570, EC 2.7.4.6). Catalysed by nucleoside-diphosphate kinase: ndk.

Deoxyribonucleotide biosynthesis, ADP/GDP/CDP/UDP => dATP/dGTP/dCTP/dUTP (module M00053, complete in this genome):
Step 1: ADP => dADP. dADP + Thioredoxin disulfide + H2O <=> Thioredoxin + ADP (R02017, EC 1.17.4.1). Catalysed by ribonucleoside-diphosphate reductase alpha chain: nrdA (V22_04200); ribonucleoside-diphosphate reductase beta chain: nrdB (V22_04180).
Step 2: dADP => dATP. ATP + dADP <=> ADP + dATP (R01137, EC 2.7.4.6). Catalysed by nucleoside-diphosphate kinase: ndk.
Step 3: New starting compound: GDP => dGDP. dGDP + Thioredoxin disulfide + H2O <=> GDP + Thioredoxin (R02019, EC 1.17.4.1). Catalysed by ribonucleoside-diphosphate reductase alpha chain: nrdA; ribonucleoside-diphosphate reductase beta chain: nrdB.
Step 4: dGDP => dGTP. ATP + dGDP <=> ADP + dGTP (R01857, EC 2.7.4.6). Catalysed by nucleoside-diphosphate kinase: ndk.
Step 5: New starting compound: CDP => dCDP. dCDP + Thioredoxin disulfide + H2O <=> Thioredoxin + CDP (R02024, EC 1.17.4.1). Catalysed by ribonucleoside-diphosphate reductase alpha chain: nrdA; ribonucleoside-diphosphate reductase beta chain: nrdB.
Step 6: dCDP <=> dCTP. ATP + dCDP <=> ADP + dCTP (R02326, EC 2.7.4.6). Catalysed by nucleoside-diphosphate kinase: ndk.
Step 7: New starting compound: UDP => dUDP. dUDP + Thioredoxin disulfide + H2O <=> Thioredoxin + UDP (R02018, EC 1.17.4.1). Catalysed by ribonucleoside-diphosphate reductase alpha chain: nrdA; ribonucleoside-diphosphate reductase beta chain: nrdB.
Step 8: dUDP <=> dUTP. ATP + dUDP <=> ADP + dUTP (R02331, EC 2.7.4.6). Catalysed by nucleoside-diphosphate kinase: ndk.

De novo pyrimidine biosynthesis, glutamine (+ PRPP) => UMP (module M00051, partly present):
Step 1: L-Glutamine => Carbamoyl phosphate. 2 ATP + L-Glutamine + HCO3- + H2O <=> 2 ADP + Orthophosphate + L-Glutamate + Carbamoyl phosphate (R00575, EC 6.3.5.5). Catalysed by carbamoyl-phosphate synthase large subunit: carB_1 (V22_07260); carbamoyl-phosphate synthase small subunit: carA (V22_34850).
Step 2: Carbamoyl phosphate => N-Carbamoyl-L-aspartate. Carbamoyl phosphate + L-Aspartate <=> Orthophosphate + N-Carbamoyl-L-aspartate (R01397, EC 2.1.3.2). Catalysed by aspartate carbamoyltransferase catalytic subunit: pyrB (V22_22710).
Step 3: N-Carbamoyl-L-aspartate <=> (S)-Dihydroorotate. (S)-Dihydroorotate + H2O <=> N-Carbamoyl-L-aspartate (R01993, EC 3.5.2.3). Catalysed by dihydroorotase: pyrC_1 (V22_21230), pyrC_2 (V22_22720).
Step 4: (S)-Dihydroorotate <=> Orotate. (S)-Dihydroorotate + NAD+ <=> Orotate + H+ + NADH (R01869, EC 1.3.1.14). Catalysed by dihydroorotate dehydrogenase electron transfer subunit: pyrK (V22_16740); dihydroorotate dehydrogenase (NAD+) catalytic subunit: pyrD (V22_14390).
Step 5: Orotate + 5-Phospho-alpha-D-ribose 1-diphosphate <=> Orotidine 5'-phosphate. Orotidine 5'-phosphate + Diphosphate <=> Orotate + 5-Phospho-alpha-D-ribose 1-diphosphate (R01870, EC 2.4.2.10). Catalysed by orotate phosphoribosyltransferase: pyrE (V22_02660).
Step 6: Orotidine 5'-phosphate => UMP. Orotidine 5'-phosphate <=> UMP + CO2 (R00965, EC 4.1.1.23). Catalysed by orotidine-5'-phosphate decarboxylase: V22_32810.

Pyrimidine deoxyribonucleotide biosynthesis, UDP => dTTP (module M00938, partly present):
Step 1: UDP => dUDP. Reaction R02018 (nrdA, nrdB), as in step 7 of module M00053.
Step 2: dUDP <=> dUTP. Reaction R02331 (ndk), as in step 8 of module M00053.
Step 3: dUTP => dUMP. Reaction R02100. No gene is listed for this step.
Step 4: dUMP => dTMP. 5,10-Methylenetetrahydrofolate + dUMP + NADPH + H+ <=> Tetrahydrofolate + dTMP + NADP+ (R06613, EC 2.1.1.148). Catalysed by thymidylate synthase (FAD): thyX (V22_31700).
Step 5: dTMP => dTDP. ATP + dTMP <=> ADP + dTDP (R02094, EC 2.7.4.9). Catalysed by dTMP kinase: tmk (V22_36900).
Step 6: dTDP <=> dTTP. ATP + dTDP <=> ADP + dTTP (R02093, EC 2.7.4.6). Catalysed by nucleoside-diphosphate kinase: ndk.

Further reactions:
- UMP => Uridine. UMP + H2O <=> Uridine + Orthophosphate (R00963, EC 3.1.3.5). Catalysed by 5'-nucleotidase: yutF (V22_33460); 5'/3'-nucleotidase: surE (V22_11800).
- dUMP => dUDP. ATP + dUMP <=> ADP + dUDP (R02098, EC 2.7.4.9). Catalysed by dTMP kinase: tmk.
- dUMP => Deoxyuridine. dUMP + H2O <=> Deoxyuridine + Orthophosphate (R02102, EC 3.1.3.5). Catalysed by 5'-nucleotidase: yutF; 5'/3'-nucleotidase: surE.
- dTMP => Thymidine. dTMP + H2O <=> Thymidine + Orthophosphate (R01569, EC 3.1.3.5). Catalysed by 5'-nucleotidase: yutF; 5'/3'-nucleotidase: surE.
- dTTP => dTMP. dTTP + H2O <=> dTMP + Diphosphate (R11323, EC 3.6.1.9, 3.6.1.-). Catalysed by nucleoside triphosphate diphosphatase: mazG (V22_36190); nucleoside triphosphate pyrophosphatase: yhdE (V22_31860).
- UTP => UMP. UTP + H2O <=> UMP + Diphosphate (R00662, EC 3.6.1.9, 3.6.1.-). Catalysed by nucleoside triphosphate diphosphatase: mazG; nucleoside triphosphate pyrophosphatase: yhdE.
- CTP => CMP. CTP + H2O <=> CMP + Diphosphate (R00515, EC 3.6.1.9, 3.6.1.-). Catalysed by nucleoside triphosphate diphosphatase: mazG; nucleoside triphosphate pyrophosphatase: yhdE.
- CMP => Cytidine. CMP + H2O <=> Cytidine + Orthophosphate (R00511, EC 3.1.3.5). Catalysed by 5'-nucleotidase: yutF; 5'/3'-nucleotidase: surE.
- CMP <=> CDP. ATP + CMP <=> ADP + CDP (R00512, EC 2.7.4.25). Catalysed by CMP/dCMP kinase: cmk (V22_05050).
- dCMP => Deoxycytidine. dCMP + H2O <=> Deoxycytidine + Orthophosphate (R01664, EC 3.1.3.5). Catalysed by 5'-nucleotidase: yutF; 5'/3'-nucleotidase: surE.
- dCMP <=> dCDP. ATP + dCMP <=> ADP + dCDP (R01665, EC 2.7.4.25). Catalysed by CMP/dCMP kinase: cmk.
- 2'-Deoxy-5-hydroxymethylcytidine-5'-diphosphate => 2'-Deoxy-5-hydroxymethylcytidine-5'-triphosphate. 2'-Deoxy-5-hydroxymethylcytidine-5'-diphosphate + ATP <=> 2'-Deoxy-5-hydroxymethylcytidine-5'-triphosphate + ADP (R00139, EC 2.7.4.6). Catalysed by nucleoside-diphosphate kinase: ndk.
- dCTP => dUTP. dCTP + H2O <=> dUTP + Ammonia (R02325, EC 3.5.4.13). Catalysed by dCTP deaminase: dcd (V22_18160).
- 3'-UMP => Uridine. 3'-UMP + H2O <=> Uridine + Orthophosphate (R01877, EC 3.1.3.6). Catalysed by 5'/3'-nucleotidase: surE.
- 3'-CMP => Cytidine. 3'-CMP + H2O <=> Cytidine + Orthophosphate (R02370, EC 3.1.3.6). Catalysed by 5'/3'-nucleotidase: surE.

Modules complete in this genome:
- Pyrimidine ribonucleotide biosynthesis, UMP => UDP/UTP,CDP/CTP (M00052)
- Deoxyribonucleotide biosynthesis, ADP/GDP/CDP/UDP => dATP/dGTP/dCTP/dUTP (M00053)
